Protoheme biosynthesis in Novipirellula galeiformis

Class: Porphyrin-containing compound metabolism. Proteins placed by automatic annotation (unreviewed entries).

Sub-pathway: protoheme from protoporphyrin-IX
Step 1 of 1: protoporphyrin ferrochelatase (EC 4.98.1.1); coproporphyrin ferrochelatase (EC 4.99.1.9). Genes: hemH (Pla52o_57890, A0A5C6BD69)
  heme b + 2 H(+) = protoporphyrin IX + Fe(2+) [RHEA:22584]
  Fe-coproporphyrin III + 2 H(+) = coproporphyrin III + Fe(2+) [RHEA:49572]

Not placed at a step:
Member: coproporphyrinogen III oxidase (coproporphyrin-forming) (EC 1.3.3.15). Genes: hemY (Pla52o_26220, A0A5C6CFL2)
  coproporphyrinogen III + 3 O2 = coproporphyrin III + 3 H2O2 [RHEA:43436]
